EMBL GEMs Pseudomonas salegens CECT 8338: Anaplerotic Reactions
Organism: Pseudomonas salegens CECT 8338
7 reactions and 7 genes.
The model file names no subsystems; reactions are grouped by the subsystem or pathway that their identifiers have in BiGG, VMH, KEGG or MetaCyc, so a group may be only a fragment of its pathway.

1. Isocitrate lyase, EC 4.1.3.1
   Isocitrate -> Glyoxylate + Succinate  (cytosol)
   Genes: WP_092385294.1

2. Malate synthase, EC 2.3.3.9
   Acetyl-CoA + Glyoxylate + H2O -> CoA + H+ + L-Malate  (cytosol)
   Genes: WP_092387773.1

3. Malic enzyme (NAD), EC 1.1.1.39
   L-Malate + NAD+ -> CO2 + NADH + Pyruvate  (cytosol)
   Genes: WP_092387962.1

4. Inorganic diphosphatase, EC 3.6.1.1
   H2O + Diphosphate -> H+ + 2 Phosphate  (cytosol)
   Genes: WP_092386114.1 or WP_092387025.1

5. Inorganic triphosphatase, EC 3.6.1.25
   H2O + Inorganic triphosphate -> H+ + Phosphate + Diphosphate  (cytosol)
   Genes: WP_092386114.1

6. Phosphoenolpyruvate carboxylase, EC 4.1.1.31
   CO2 + H2O + Phosphoenolpyruvate -> H+ + Oxaloacetate + Phosphate  (cytosol)
   Genes: WP_092384104.1

7. Phosphoenolpyruvate carboxykinase, EC 4.1.1.49
   ATP + Oxaloacetate -> ADP + CO2 + Phosphoenolpyruvate  (cytosol)
   Genes: WP_092387637.1

Genes: WP_092385294.1, WP_092387773.1, WP_092387962.1, WP_092386114.1, WP_092387025.1, WP_092384104.1, WP_092387637.1